Fatty acid biosynthesis in Heterotrigona itama

Class: Lipid metabolism. Proteins placed by automatic annotation (unreviewed entries).

Member: 3-hydroxyacyl-[acyl-carrier-protein] dehydratase (EC 4.2.1.59); 3-oxoacyl-[acyl-carrier-protein] reductase (EC 1.1.1.100); beta-ketoacyl-[acyl-carrier-protein] synthase I (EC 2.3.1.41); enoyl-[acyl-carrier-protein] reductase (NADPH, Re-specific) (EC 1.3.1.39); enoyl-[acyl-carrier-protein] reductase (EC 1.3.1.104); [acyl-carrier-protein] S-acetyltransferase (EC 2.3.1.38); oleoyl-[acyl-carrier-protein] hydrolase (EC 3.1.2.14). Genes: MHI_LOCUS765103 (A0A6V7HF82)
  a (3R)-hydroxyacyl-[ACP] = a (2E)-enoyl-[ACP] + H2O [RHEA:13097]
  (3R)-hydroxydecanoyl-[ACP] = (2E)-decenoyl-[ACP] + H2O [RHEA:41860]
  a (3R)-hydroxyacyl-[ACP] + NADP(+) = a 3-oxoacyl-[ACP] + NADPH + H(+) [RHEA:17397]
  a fatty acyl-[ACP] + malonyl-[ACP] + H(+) = a 3-oxoacyl-[ACP] + holo-[ACP] + CO2 [RHEA:22836]
  octanoyl-[ACP] + malonyl-[ACP] + H(+) = 3-oxodecanoyl-[ACP] + holo-[ACP] + CO2 [RHEA:41852]
  dodecanoyl-[ACP] + malonyl-[ACP] + H(+) = 3-oxotetradecanoyl-[ACP] + holo-[ACP] + CO2 [RHEA:41884]
  tetradecanoyl-[ACP] + malonyl-[ACP] + H(+) = 3-oxohexadecanoyl-[ACP] + holo-[ACP] + CO2 [RHEA:41900]
  decanoyl-[ACP] + malonyl-[ACP] + H(+) = 3-oxododecanoyl-[ACP] + holo-[ACP] + CO2 [RHEA:41868]
  hexanoyl-[ACP] + malonyl-[ACP] + H(+) = 3-oxooctanoyl-[ACP] + holo-[ACP] + CO2 [RHEA:41836]
  butanoyl-[ACP] + malonyl-[ACP] + H(+) = 3-oxohexanoyl-[ACP] + holo-[ACP] + CO2 [RHEA:41820]
  a 2,3-saturated acyl-[ACP] + NADP(+) = a (2E)-enoyl-[ACP] + NADPH + H(+) [RHEA:22564]
  (3R)-hydroxyhexadecanoyl-[ACP] = (2E)-hexadecenoyl-[ACP] + H2O [RHEA:41908]
  (2E)-butenoyl-[ACP] + NADPH + H(+) = butanoyl-[ACP] + NADP(+) [RHEA:41812]
  3-oxobutanoyl-[ACP] + NADPH + H(+) = (3R)-hydroxybutanoyl-[ACP] + NADP(+) [RHEA:41804]
  (3R)-hydroxytetradecanoyl-[ACP] = (2E)-tetradecenoyl-[ACP] + H2O [RHEA:41892]
  3-oxohexadecanoyl-[ACP] + NADPH + H(+) = (3R)-hydroxyhexadecanoyl-[ACP] + NADP(+) [RHEA:41904]
  (3R)-hydroxydodecanoyl-[ACP] = (2E)-dodecenoyl-[ACP] + H2O [RHEA:41876]
  3-oxooctanoyl-[ACP] + NADPH + H(+) = (3R)-hydroxyoctanoyl-[ACP] + NADP(+) [RHEA:41840]
  (3R)-hydroxyhexanoyl-[ACP] = (2E)-hexenoyl-[ACP] + H2O [RHEA:41828]
  3-oxodecanoyl-[ACP] + NADPH + H(+) = (3R)-hydroxydecanoyl-[ACP] + NADP(+) [RHEA:41856]
  (3R)-hydroxyoctanoyl-[ACP] = (2E)-octenoyl-[ACP] + H2O [RHEA:41844]
  (3R)-hydroxybutanoyl-[ACP] = (2E)-butenoyl-[ACP] + H2O [RHEA:41808]
  3-oxohexanoyl-[ACP] + NADPH + H(+) = (3R)-hydroxyhexanoyl-[ACP] + NADP(+) [RHEA:41824]
  hexadecanoyl-[ACP] + malonyl-[ACP] + H(+) = 3-oxooctadecanoyl-[ACP] + holo-[ACP] + CO2 [RHEA:41916]
  (2E)-octenoyl-[ACP] + NADPH + H(+) = octanoyl-[ACP] + NADP(+) [RHEA:41848]
  (3R)-hydroxyoctadecanoyl-[ACP] = (2E)-octadecenoyl-[ACP] + H2O [RHEA:41924]
  holo-[ACP] + acetyl-CoA = acetyl-[ACP] + CoA [RHEA:41788]
  3-oxooctadecanoyl-[ACP] + NADPH + H(+) = (3R)-hydroxyoctadecanoyl-[ACP] + NADP(+) [RHEA:41920]
  (2E)-tetradecenoyl-[ACP] + NADPH + H(+) = tetradecanoyl-[ACP] + NADP(+) [RHEA:41896]
  3-oxododecanoyl-[ACP] + NADPH + H(+) = (3R)-hydroxydodecanoyl-[ACP] + NADP(+) [RHEA:41872]
  (2E)-hexenoyl-[ACP] + NADPH + H(+) = hexanoyl-[ACP] + NADP(+) [RHEA:41832]
  (2E)-hexadecenoyl-[ACP] + NADPH + H(+) = hexadecanoyl-[ACP] + NADP(+) [RHEA:41912]
  (2E)-octadecenoyl-[ACP] + NADPH + H(+) = octadecanoyl-[ACP] + NADP(+) [RHEA:41928]
  acetyl-[ACP] + malonyl-[ACP] + H(+) = 3-oxobutanoyl-[ACP] + holo-[ACP] + CO2 [RHEA:41800]
  3-oxotetradecanoyl-[ACP] + NADPH + H(+) = (3R)-hydroxytetradecanoyl-[ACP] + NADP(+) [RHEA:41888]
  hexadecanoyl-[ACP] + H2O = hexadecanoate + holo-[ACP] + H(+) [RHEA:41932]
  (2E)-decenoyl-[ACP] + NADPH + H(+) = decanoyl-[ACP] + NADP(+) [RHEA:41864]
  (2E)-dodecenoyl-[ACP] + NADPH + H(+) = dodecanoyl-[ACP] + NADP(+) [RHEA:41880]
  tetradecanoyl-[ACP] + H2O = tetradecanoate + holo-[ACP] + H(+) [RHEA:30123]
Member: 3-hydroxyacyl-[acyl-carrier-protein] dehydratase (EC 4.2.1.59); 3-oxoacyl-[acyl-carrier-protein] reductase (EC 1.1.1.100); beta-ketoacyl-[acyl-carrier-protein] synthase I (EC 2.3.1.41); enoyl-[acyl-carrier-protein] reductase (NADPH, Re-specific) (EC 1.3.1.39); enoyl-[acyl-carrier-protein] reductase (EC 1.3.1.104); oleoyl-[acyl-carrier-protein] hydrolase (EC 3.1.2.14); [acyl-carrier-protein] S-acetyltransferase (EC 2.3.1.38). Genes: MHI_LOCUS355538 (A0A6V7H277)
  a (3R)-hydroxyacyl-[ACP] = a (2E)-enoyl-[ACP] + H2O [RHEA:13097]
  (3R)-hydroxydecanoyl-[ACP] = (2E)-decenoyl-[ACP] + H2O [RHEA:41860]
  a (3R)-hydroxyacyl-[ACP] + NADP(+) = a 3-oxoacyl-[ACP] + NADPH + H(+) [RHEA:17397]
  a fatty acyl-[ACP] + malonyl-[ACP] + H(+) = a 3-oxoacyl-[ACP] + holo-[ACP] + CO2 [RHEA:22836]
  dodecanoyl-[ACP] + malonyl-[ACP] + H(+) = 3-oxotetradecanoyl-[ACP] + holo-[ACP] + CO2 [RHEA:41884]
  tetradecanoyl-[ACP] + malonyl-[ACP] + H(+) = 3-oxohexadecanoyl-[ACP] + holo-[ACP] + CO2 [RHEA:41900]
  octanoyl-[ACP] + malonyl-[ACP] + H(+) = 3-oxodecanoyl-[ACP] + holo-[ACP] + CO2 [RHEA:41852]
  hexanoyl-[ACP] + malonyl-[ACP] + H(+) = 3-oxooctanoyl-[ACP] + holo-[ACP] + CO2 [RHEA:41836]
  decanoyl-[ACP] + malonyl-[ACP] + H(+) = 3-oxododecanoyl-[ACP] + holo-[ACP] + CO2 [RHEA:41868]
  butanoyl-[ACP] + malonyl-[ACP] + H(+) = 3-oxohexanoyl-[ACP] + holo-[ACP] + CO2 [RHEA:41820]
  a 2,3-saturated acyl-[ACP] + NADP(+) = a (2E)-enoyl-[ACP] + NADPH + H(+) [RHEA:22564]
  (3R)-hydroxyhexadecanoyl-[ACP] = (2E)-hexadecenoyl-[ACP] + H2O [RHEA:41908]
  3-oxohexadecanoyl-[ACP] + NADPH + H(+) = (3R)-hydroxyhexadecanoyl-[ACP] + NADP(+) [RHEA:41904]
  (3R)-hydroxyoctanoyl-[ACP] = (2E)-octenoyl-[ACP] + H2O [RHEA:41844]
  3-oxobutanoyl-[ACP] + NADPH + H(+) = (3R)-hydroxybutanoyl-[ACP] + NADP(+) [RHEA:41804]
  (2E)-butenoyl-[ACP] + NADPH + H(+) = butanoyl-[ACP] + NADP(+) [RHEA:41812]
  (3R)-hydroxydodecanoyl-[ACP] = (2E)-dodecenoyl-[ACP] + H2O [RHEA:41876]
  (3R)-hydroxyhexanoyl-[ACP] = (2E)-hexenoyl-[ACP] + H2O [RHEA:41828]
  3-oxodecanoyl-[ACP] + NADPH + H(+) = (3R)-hydroxydecanoyl-[ACP] + NADP(+) [RHEA:41856]
  3-oxooctanoyl-[ACP] + NADPH + H(+) = (3R)-hydroxyoctanoyl-[ACP] + NADP(+) [RHEA:41840]
  (3R)-hydroxytetradecanoyl-[ACP] = (2E)-tetradecenoyl-[ACP] + H2O [RHEA:41892]
  3-oxohexanoyl-[ACP] + NADPH + H(+) = (3R)-hydroxyhexanoyl-[ACP] + NADP(+) [RHEA:41824]
  hexadecanoyl-[ACP] + malonyl-[ACP] + H(+) = 3-oxooctadecanoyl-[ACP] + holo-[ACP] + CO2 [RHEA:41916]
  (3R)-hydroxybutanoyl-[ACP] = (2E)-butenoyl-[ACP] + H2O [RHEA:41808]
  (2E)-octadecenoyl-[ACP] + NADPH + H(+) = octadecanoyl-[ACP] + NADP(+) [RHEA:41928]
  tetradecanoyl-[ACP] + H2O = tetradecanoate + holo-[ACP] + H(+) [RHEA:30123]
  (2E)-decenoyl-[ACP] + NADPH + H(+) = decanoyl-[ACP] + NADP(+) [RHEA:41864]
  (2E)-dodecenoyl-[ACP] + NADPH + H(+) = dodecanoyl-[ACP] + NADP(+) [RHEA:41880]
  acetyl-[ACP] + malonyl-[ACP] + H(+) = 3-oxobutanoyl-[ACP] + holo-[ACP] + CO2 [RHEA:41800]
  3-oxotetradecanoyl-[ACP] + NADPH + H(+) = (3R)-hydroxytetradecanoyl-[ACP] + NADP(+) [RHEA:41888]
  (2E)-hexenoyl-[ACP] + NADPH + H(+) = hexanoyl-[ACP] + NADP(+) [RHEA:41832]
  (2E)-hexadecenoyl-[ACP] + NADPH + H(+) = hexadecanoyl-[ACP] + NADP(+) [RHEA:41912]
  (2E)-octenoyl-[ACP] + NADPH + H(+) = octanoyl-[ACP] + NADP(+) [RHEA:41848]
  (3R)-hydroxyoctadecanoyl-[ACP] = (2E)-octadecenoyl-[ACP] + H2O [RHEA:41924]
  3-oxooctadecanoyl-[ACP] + NADPH + H(+) = (3R)-hydroxyoctadecanoyl-[ACP] + NADP(+) [RHEA:41920]
  (2E)-tetradecenoyl-[ACP] + NADPH + H(+) = tetradecanoyl-[ACP] + NADP(+) [RHEA:41896]
  hexadecanoyl-[ACP] + H2O = hexadecanoate + holo-[ACP] + H(+) [RHEA:41932]
  3-oxododecanoyl-[ACP] + NADPH + H(+) = (3R)-hydroxydodecanoyl-[ACP] + NADP(+) [RHEA:41872]
  holo-[ACP] + acetyl-CoA = acetyl-[ACP] + CoA [RHEA:41788]
Member: very-long-chain (3R)-3-hydroxyacyl-CoA dehydratase (EC 4.2.1.134). Genes: MHI_LOCUS241249 (A0A6V7GYQ7), MHI_LOCUS969367 (A0A6V7HLD9)
  a very-long-chain (3R)-3-hydroxyacyl-CoA = a very-long-chain (2E)-enoyl-CoA + H2O [RHEA:45812]
